# O-Antigen repeat unit biosynthesis - Corynebacterium rouxii
KEGG pathway crf00542
Organism: Corynebacterium rouxii (Prokaryotes > Bacteria > Actinomycetota > Corynebacterium)
Projected from a reference pathway through KEGG orthologs, so not all of it need apply to this organism.
Only part of this genome's gene assignments is listed here.
Class: Metabolism > Glycan biosynthesis and metabolism

O-antigen is a repetitive glycan polymer synthesized as the most variable part in the lipopolysaccharide (LPS) biosynthesis (map00541). Structural diversity of O-antigen repeat units results from genetic diversity as summarized here for completely sequenced Escherichia coli genomes, many of which are for pathogenic strains.

Genes
  FRC0190_01006: undecaprenyl/decaprenyl-phosphate alpha-N-acetylglucosaminyl 1-phosphate transferase [K02851; EC 2.7.8.33, 2.7.8.35]
